Azoarcus sp. DD4

Carbohydrate-active enzymes of this genome, by CAZy family (locus or protein name [GenBank protein]).
Taxonomy ID: 2027405
Lineage: cellular organisms; Bacteria; Pseudomonadati; Pseudomonadota; Betaproteobacteria; Rhodocyclales; Zoogloeaceae; Azoarcus; unclassified Azoarcus
Glycoside Hydrolases (GH) in 31 proteins; GlycosylTransferases (GT) in 52 proteins; Polysaccharide Lyases (PL) in 1 proteins; Carbohydrate Esterases (CE) in 3 proteins; Carbohydrate-Binding Modules (CBM) in 5 proteins

GH3 (2): CJ010_10180 [QDF96872.1]; CJ010_04390 [QDF95839.1]
GH5 (2): CJ010_14835 [QDF97713.1]; CJ010_14195 [QDF99748.1]
GH13 (3): CJ010_12080 [QDF97212.1]; CJ010_12085 [QDF97213.1]; CJ010_14830 [QDF97712.1]
GH17 (1): CJ010_07795 [QDF96451.1]
GH17+GT2 (1): CJ010_07785 [QDF96449.1]
GH19 (1): CJ010_24905 [QDF99546.1]
GH23 (7): CJ010_13380 [QDF97453.1]; CJ010_03350 [QDF95652.1]; CJ010_22030 [QDF99024.1]; CJ010_20455 [QDF98739.1]; CJ010_17415 [QDF99793.1]; CJ010_19635 [QDF99831.1]; CJ010_08350 [QDF96542.1]
GH23+CBM50 (1): CJ010_13165 [QDF97413.1]
GH33 (1): CJ010_04635 (fragment) [QDF95879.1]
GH37 (1): CJ010_12110 [QDF97218.1]
GH73 (1): CJ010_17220 (FlgJ) [QDF98156.1]
GH102 (1): CJ010_04535 [QDF95862.1]
GH103 (1): CJ010_06585 (MltB) [QDF96225.1]
GH158 (1): CJ010_00565 [QDF95149.1]
GH171 (1): CJ010_22635 [QDF99866.1]
GHnc (4): CJ010_10555 [QDF96938.1]; CJ010_23200 [QDF99238.1]; CJ010_01190 [QDF99580.1]; CJ010_09825 [QDF96806.1]
GT2 (8): CJ010_20040 [QDF98664.1]; CJ010_21645 [QDF98953.1]; CJ010_13715 [QDF97516.1]; CJ010_24585 [QDF99488.1]; CJ010_20045 [QDF98665.1]; CJ010_19990 [QDF98655.1]; CJ010_04645 [QDF95881.1]; CJ010_20000 [QDF98657.1]
GT4 (20): CJ010_04140 [QDF95795.1]; CJ010_20070 [QDF98670.1]; CJ010_15480 [QDF97835.1]; CJ010_21775 [QDF98976.1]; CJ010_21750 [QDF98971.1]; CJ010_20085 [QDF98673.1]; CJ010_20025 [QDF98661.1]; CJ010_21755 [QDF98972.1]; CJ010_05770 [QDF96082.1]; CJ010_14890 [QDF99765.1]; CJ010_05195 [QDF95977.1]; CJ010_21595 [QDF98944.1]; CJ010_21710 [QDF98963.1]; CJ010_21660 [QDF99855.1]; CJ010_21735 [QDF98968.1]; CJ010_21745 [QDF98970.1]; CJ010_21730 [QDF98967.1]; CJ010_14200 [QDF97606.1]; CJ010_20065 [QDF98669.1]; CJ010_14885 [QDF97723.1]
GT4+GT4 (1): CJ010_21725 [QDF98966.1]
GT9 (3): CJ010_21585 (WaaF) [QDF98942.1]; CJ010_21590 (WaaC) [QDF98943.1]; CJ010_14880 [QDF97722.1]
GT19 (1): CJ010_12445 [QDF97279.1]
GT20 (1): CJ010_22580 (GgpS) (fragment) [QDF99128.1]
GT26 (1): CJ010_14180 (fragment) [QDF97603.1]
GT28 (1): CJ010_05335 (MurG) [QDF96003.1]
GT30 (1): CJ010_05170 [QDF99641.1]
GT41 (1): CJ010_08040 [QDF96491.1]
GT51 (2): CJ010_22350 [QDF99084.1]; CJ010_04415 (MtgA) [QDF95844.1]
GT70 (1): CJ010_14190 [QDF97605.1]
GT84+GH189+GH94 (1): CJ010_11455 [QDF97100.1]
GT104 (1): CJ010_00450 [QDF95127.1]
GT119 (2): CJ010_05330 (FtsW) [QDF96002.1]; CJ010_01185 [QDF95264.1]
GT121 (3): CJ010_14865 [QDF97719.1]; CJ010_21635 [QDF98951.1]; CJ010_20055 [QDF98667.1]
GTnc (3): CJ010_08050 [QDF96493.1]; CJ010_20095 [QDF99833.1]; CJ010_15605 [QDF97855.1]
PLnc (1): CJ010_19950 [QDF98648.1]
CE4 (2): CJ010_07135 [QDF96327.1]; CJ010_01615 [QDF95338.1]
CE11 (1): CJ010_05365 [QDF96009.1]
CBM50 (4): CJ010_00515 [QDF99572.1]; CJ010_22935 [QDF99190.1]; CJ010_06575 [QDF96223.1]; CJ010_05400 [QDF96016.1]